One subsystem of EMBL GEMs Sporanaerobacter acetigenes DSM 13106, a genome-scale metabolic model of Sporanaerobacter acetigenes DSM 13106: 8 reactions and 10 genes.
The model file names no subsystems; reactions are grouped by the subsystem or pathway that their identifiers have in BiGG, VMH, KEGG or MetaCyc, so a group may be only a fragment of its pathway.

1. Glucose 6 phosphate isomerase, EC 5.3.1.9
   D-Glucose 6-phosphate ⇌ Beta D glucose 6 phosphate  (cytosol)
   Genes: WP_072744646.1

2. Ribose-5-phosphate isomerase, EC 5.3.1.6
   Alpha-D-Ribose 5-phosphate ⇌ D-Ribulose 5-phosphate  (cytosol)
   Genes: WP_072742768.1

3. Ribulose 5-phosphate 3-epimerase, EC 5.1.3.1
   D-Ribulose 5-phosphate ⇌ D-Xylulose 5-phosphate  (cytosol)
   Genes: WP_072744533.1

4. Transketolase, EC 2.2.1.1
   Alpha-D-Ribose 5-phosphate + D-Xylulose 5-phosphate ⇌ Glyceraldehyde 3-phosphate + Sedoheptulose 7-phosphate  (cytosol)
   Genes: (WP_072744719.1 and WP_072744720.1) or (WP_072744719.1 and WP_072745455.1)

5. Transaldolase, EC 2.2.1.2
   Glyceraldehyde 3-phosphate + Sedoheptulose 7-phosphate ⇌ D-Erythrose 4-phosphate + D-Fructose 6-phosphate  (cytosol)
   Genes: WP_072742779.1 or WP_072743933.1

6. Sedoheptulose 1,7-bisphosphate D-glyceraldehyde-3-phosphate-lyase, EC 4.1.2.13
   Sedoheptulose 1,7-bisphosphate ⇌ Dihydroxyacetone phosphate + D-Erythrose 4-phosphate  (cytosol)
   Genes: WP_072742780.1

7. Transketolase, EC 2.2.1.1
   D-Erythrose 4-phosphate + D-Xylulose 5-phosphate ⇌ D-Fructose 6-phosphate + Glyceraldehyde 3-phosphate  (cytosol)
   Genes: (WP_072744719.1 and WP_072744720.1) or (WP_072744719.1 and WP_072745455.1)

8. Phosphofructokinase (s7p), EC 2.7.1.11
   ATP + Sedoheptulose 7-phosphate → ADP + H+ + Sedoheptulose 1,7-bisphosphate  (cytosol)
   Genes: WP_072745286.1

Subsystem: Pentose phosphate pathway